Protein export - Serinicoccus hydrothermalis
KEGG pathway serj03060
Organism: Serinicoccus hydrothermalis (Prokaryotes > Bacteria > Actinomycetota > Serinicoccus)
The steps and any description are KEGG's general ones. This genome's genes are matched to them by orthology.
Class: Genetic Information Processing > Folding, sorting and degradation

## Genes
- SGUI_2921: Preprotein translocase secY subunit [K03076]
- SGUI_2883: Preprotein translocase subunit SecE [K03073]
- SGUI_0251: Preprotein translocase subunit SecG [K03075]
- SGUI_0443: Protein-export membrane protein SecD [K03072]
- SGUI_0442: Protein-export membrane protein SecF [K03074]
- SGUI_0444: Preprotein translocase subunit YajC [K03210]
- SGUI_1876: Inner membrane protein translocase component YidC, long form [K03217]
- SGUI_2623: Inner membrane protein translocase component YidC, long form [K03217]
- SGUI_1012: Protein export cytoplasm protein SecA ATPase RNA helicase [K03070; EC 7.4.2.8]
- SGUI_3262: Signal recognition particle, subunit Ffh SRP54 [K03106; EC 3.6.5.4]
- SGUI_3260: Signal recognition particle receptor protein FtsY [K03110]
- SGUI_1785: Arsenical pump-driving ATPase [K01551; EC 7.3.2.7, 7.3.-.-]
- SGUI_0342: hypothetical protein [K03116]
- SGUI_3006: Twin-arginine translocation protein TatB [K03117]
- SGUI_0343: Twin-arginine translocation protein TatC [K03118]
- SGUI_3278: Signal peptidase I [K03100; EC 3.4.21.89]
- SGUI_0868: Lipoprotein signal peptidase [K03101; EC 3.4.23.36]
